RNA biosynthesis > RNA polymerase II-dependent transcription > transcription elongation > SPT4-SPT5 transcription elongation complex
Hordeum vulgare, MapMan bin assignment (PLAZA 5.0)

Identifier: 15.3.5.3
Parent bin: RNA biosynthesis > RNA polymerase II-dependent transcription > transcription elongation
Child terms with annotated genes: RNA biosynthesis > RNA polymerase II-dependent transcription > transcription elongation > SPT4-SPT5 transcription elongation complex > component SPT4 (1); RNA biosynthesis > RNA polymerase II-dependent transcription > transcription elongation > SPT4-SPT5 transcription elongation complex > component SPT5 (2)

RNA biosynthesis > RNA polymerase II-dependent transcription > transcription elongation > SPT4-SPT5 transcription elongation complex > component SPT4 (1):
Horvu_MOREX_2H01G198700

RNA biosynthesis > RNA polymerase II-dependent transcription > transcription elongation > SPT4-SPT5 transcription elongation complex > component SPT5 (2):
Horvu_MOREX_6H01G497600, Horvu_MOREX_7H01G193000
